Clybl
Organism: Rattus norvegicus (translated from human by orthology)
Identifier: A0A8I6B1P6

Regulation collected from pathway and interaction resources:
A0A0G2JSI8 regulates transcription of Clybl [HTRIdb; PMID 20610535]
Foxp3 regulates transcription of Clybl [HTRIdb; PMID 20554955]